One subsystem of EMBL GEMs Thermodesulforhabdus norvegica DSM 9990, a genome-scale metabolic model of Thermodesulforhabdus norvegica DSM 9990: 6 reactions and 7 genes.
The model file names no subsystems; reactions are grouped by the subsystem or pathway that their identifiers have in BiGG, VMH, KEGG or MetaCyc, so a group may be only a fragment of its pathway.

1. L-alanine dehydrogenase, EC 1.4.1.1
   L-Alanine + H2O + NAD+ → H+ + NADH + Ammonium + Pyruvate  (cytosol)
   Genes: WP_093394979.1

2. Phenylacetate-CoA ligase (hydroxyphenylacetate), EC 6.2.1.-
   ATP + CoA + 4-Hydroxyphenylacetate → AMP + Diphosphate + 4 Hydroxyphenylacetyl CoA C29H42N7O18P3S  (cytosol)
   Genes: WP_093394892.1 or WP_093395207.1 or WP_093396192.1

3. Phenylacetate-CoA ligase (indoleacetate)
   ATP + CoA + Indole 3 acetate → AMP + Diphosphate + S-2-(indol-3-yl)acetyl-CoA  (cytosol)
   Genes: WP_093394892.1 or WP_093395207.1 or WP_093396192.1

4. PUTA3, EC 1.2.1.88
   L-Glutamate 5-semialdehyde + H2O + NAD+ → L-Glutamate + 2 H+ + NADH  (cytosol)
   Genes: WP_093395501.1

5. Ornithine transacetylase, EC 2.3.1.35
   N2-Acetyl-L-ornithine + L-Glutamate ⇌ N-Acetyl-L-glutamate + Ornithine  (cytosol)
   Genes: WP_093395137.1 or WP_093395257.1

6. Phosphoserine:homoserine phosphotransferase
   L-Homoserine + O-Phospho-L-serine → O-Phospho-L-homoserine + L-Serine  (cytosol)

Genes: WP_093394979.1, WP_093395137.1, WP_093395257.1, WP_093394892.1, WP_093395207.1, WP_093396192.1, WP_093395501.1

Subsystem: Amino Acid Metabolism